Quinolate metabolism in Anhinga anhinga

Class: Secondary metabolite metabolism. Proteins placed by automatic annotation (unreviewed entries).

Member: aminocarboxymuconate-semialdehyde decarboxylase (EC 4.1.1.45). Genes: Acmsd (ANHANH_R04971, A0A851PJM6)
  (2Z,4Z)-2-amino-3-carboxymuconate 6-semialdehyde + H(+) = 2-aminomuconate 6-semialdehyde + CO2 [RHEA:16557]
